Pathway: IgSF CAM signaling - Leucoraja erinaceus (little skate)
KEGG pathway leri04517
Organism: Leucoraja erinaceus (little skate) (Eukaryotes > Animals > other Vertebrates > Cartilaginous fishes)
The steps and any description are KEGG's general ones. This genome's genes are matched to them by orthology.

## Interactions and regulation (reference wiring, genes placed by orthology)
- nrcama binds nrcama.
- nrcama activates the complex of 129698908 [NRP2] + plxna4, ank3b/129700480 [ANK2], 129699581 [EZR] and kcnq2b/kcnq3.
- ank3b/129700480 [ANK2] binds sptan1/129714977 [SPTBN2].
- 129699581 [EZR] binds 129694224 [ACTB_G1] group (129694224 [ACTB_G1], 129696389 [ACTB_G1], 129696390 [ACTB_G1], 129696392 [ACTB_G1], 129696393 [ACTB_G1], 129696398 [ACTB_G1], 129696400 [ACTB_G1], 129696402 [ACTB_G1], 129696404 [ACTB_G1], 129706670 [ACTB_G1], 129708303 [ACTB_G1]).
- 129708711 [F11R] binds 129708711 [F11R].
- 129708711 [F11R] activates afdna, rapgef2b/129701809 [RAPGEF6], the complex of 129715327 [PARD3] + pard6a/pard6b/pard6gb + prkci and tjp1a/tjp2a.
- rapgef2b/129701809 [RAPGEF6] activates rap1aa/129706489 [RAP1B].
- afdna activates rap1aa/129706489 [RAP1B].
- nfasca binds nrcama.
- cntn2/129706216 [CNTN1] binds nrcama.
- gldn binds nrcama.
- ntn1a/129706864 [NTN1] binds dcc.
- dcc activates 129696222 [PTK2], 129703593 [NCK1], pak1 and plcg1/plcg2/129696002 [PLCG1].
- 129696222 [PTK2] activates 129709942 [FYN]/129707364 [SRC].
- 129709942 [FYN]/129707364 [SRC] activates 129704725 [RHOA]/129709875 [RHOA].
- plcg1/plcg2/129696002 [PLCG1] activates D-myo-Inositol 1,4,5-trisphosphate.
- pak1 activates cdc42 and 129706939 [RAC1]/129713948 [RAC1]/129713949 [RAC1].
- 129703593 [NCK1] activates cdc42 and 129706939 [RAC1]/129713948 [RAC1]/129713949 [RAC1].
- ntn1a/129706864 [NTN1] binds the complex of unc5a group (unc5a, unc5b, 129700722 [UNC5], 129713297 [UNC5]) + dcc.
- The complex of unc5a group + dcc activates ptpn11a/ptpn11b.
- 129707364 [SRC] activates the complex of unc5a group + dcc by phosphorylation.
- 129696222 [PTK2] activates the complex of unc5a group + dcc by phosphorylation.
- itga5/129710216 [ITGB3] binds 129708711 [F11R].
- itgb2 binds 129708711 [F11R].
- jam2a/jam3b binds jam2a.
- jam2a activates the complex of 129715327 [PARD3] + pard6a/pard6b/pard6gb + prkci and tjp1a/tjp2a.
- itga4 binds jam2a.
- jam2a/jam3b binds jam3b.
- jam3b activates the complex of 129715327 [PARD3] + pard6a/pard6b/pard6gb + prkci and tjp1a/tjp2a.
- cxadr/129708742 [CXADR] binds jam3b.
- itgb2 binds jam3b.
- gldn binds nfasca.
- nfasca activates ank3b/129700480 [ANK2], 129699581 [EZR] and 129714660 [SCN8A].
- slit1a/slit2 binds 129695136 [ROBO1].
- 129695136 [ROBO1] activates srgap3/srgap2/129706383 [SRGAP] and abl1.
- 129695136 [ROBO1] inhibits 129699479 [AKT]/129714205 [AKT].
- abl1 inhibits ctnnb1 by phosphorylation.
- ctnnb1 binds 129696423 [CDH2].
- srgap3/srgap2/129706383 [SRGAP] inhibits cdc42 and 129704725 [RHOA]/129709875 [RHOA].
- 129699479 [AKT]/129714205 [AKT] inhibits gsk3ba by phosphorylation.
- gsk3ba inhibits ctnnb1 by phosphorylation.
- robo3 activates 129695136 [ROBO1].
- itgb2/129715683 [ITGAX] binds jam3b.
- itga5/129710216 [ITGB3] binds jam3b.
- igsf5b binds igsf5b.
- igsf5b activates magi1b.
- jam3b binds cxadr/129708742 [CXADR].
- cxadr/129708742 [CXADR] activates tjp1a, 129695547 [MPDZ], magi1b and 129701809 [RAPGEF6].
- magi1b activates rap1aa/129706489 [RAP1B].
- 129701809 [RAPGEF6] activates rap1aa/129706489 [RAP1B].
- cxadr/129708742 [CXADR] binds cxadr/129708742 [CXADR].
- nrcama binds nfasca.
- The complex of cntnap1 + 129706216 [CNTN1] binds nfasca.
- 129703593 [NCK1] activates the complex of 129706188 [WASL] + pak4 group (pak4, pak1, pak5, 129700501 [PAK6], 129703482 [PAK2], 129702017 [PAK3]).
- The complex of 129706188 [WASL] + pak4 group activates 129694224 [ACTB_G1] group.
- srgap3/srgap2/129706383 [SRGAP] inhibits the complex of myh11b/129708089 [MYH9s]/129713774 [MYH9s] + 129696367 [MYL12]/129707561 [MYL9]/129714790 [MYL6].
- 129712410 [ESAM] binds 129712410 [ESAM].
- 129712410 [ESAM] activates magi1b.
- clmpa binds clmpa.
- clmpa activates tjp1a.
- 129706216 [CNTN1] binds 129706216 [CNTN1].
- 129706216 [CNTN1] activates epb41l3a/129697259 [EPB41L1_2_3]/129707556 [EPB41L1_2_3] and 129709942 [FYN].
- epb41l3a/129697259 [EPB41L1_2_3]/129707556 [EPB41L1_2_3] binds sptan1/129714977 [SPTBN2].
- nfasca binds 129706216 [CNTN1].
- nrcama binds 129706216 [CNTN1].
- ptprz1a binds 129706216 [CNTN1].
- cntn2 binds cntn2.
- cntn2 activates epb41l3a/129697259 [EPB41L1_2_3]/129707556 [EPB41L1_2_3], kcna4 group (kcna4, 129707716 [KCNA1], 129708767 [KCNA2], 129707717 [KCNA6]) and lyn.
- cntnap1 activates 129706216 [CNTN1].
- slit2 binds the complex of 129695136 [ROBO1] + robo4.
- The complex of 129695136 [ROBO1] + robo4 activates unc5a group, cdc42 and git1.
- unc5a group inhibits kdr.
- git1 inhibits arf6b/129699506 [ARF6]/129714258 [ARF6].
- arf6b/129699506 [ARF6]/129714258 [ARF6] activates 129706939 [RAC1]/129713948 [RAC1]/129713949 [RAC1].
- cdc42 activates 129708210 [BAIAP2].
- 129708210 [BAIAP2] indirectly activates 129694224 [ACTB_G1] group.
- ptprfa/129695551 [PTPRD]/129711276 [PTPRS] binds ptprfa/129695551 [PTPRD]/129711276 [PTPRS].
- ptprfa/129695551 [PTPRD]/129711276 [PTPRS] activates the complex of caskin1/129708394 [CASKIN] + 129702708 [CASK] and 129711306 [TRIO].
- 129711306 [TRIO] activates 129704725 [RHOA]/129709875 [RHOA] and 129706939 [RAC1]/129713948 [RAC1]/129713949 [RAC1].
- lrfn5a binds ptprfa/129695551 [PTPRD]/129711276 [PTPRS].
- lrrc4ba binds ptprfa/129695551 [PTPRD]/129711276 [PTPRS].
- 129705682 [LRRC4C] binds ptprfa.
- ncam1a/129702496 [NCAM] binds cntn2.
- nrcama binds cntn2.
- 129703041 [APP] binds cntn2.
- ptprz1a binds cntn2.
- 129710200 [CNTNAP2] activates cntn2.
- kirrel3a/129708545 [KIRREL] binds kirrel3a/129708545 [KIRREL].
- kirrel3a/129708545 [KIRREL] activates cd2ap, tjp1a, 129703593 [NCK1]/129698168 [NCK2], the complex of 129715327 [PARD3] + pard6a/pard6b/pard6gb + prkci and 129702708 [CASK].
- 129703593 [NCK1]/129698168 [NCK2] indirectly activates 129706188 [WASL].
- 129706188 [WASL] indirectly activates arpc5lb group (arpc5lb, arpc3, arpc1b, actr3, actr3b, arpc2, 129701125 [ARPC5], 129704798 [ARPC4], 129706657 [ARPC1A_B], 129699242 [ACTR2]).
- arpc5lb group activates 129694224 [ACTB_G1] group.
- tjp1a indirectly activates magi1b/magi2a.
- magi1b/magi2a activates 129694224 [ACTB_G1] group.
- cd2ap indirectly activates 129701152 [NPHS2].
- 129701152 [NPHS2] activates 129698285 [TRPC6] and 129694224 [ACTB_G1] group.
- 129712812 [NTRK3] binds 129711276 [PTPRS].
- 129711276 [PTPRS] activates ctnnb1 by dephosphorylation.
- ctnnb1 binds cdh31.
- 129713304 [LRRTM4] binds 129711276 [PTPRS].
- slitrk5 group (slitrk5, slitrk6, slitrk2, 129697989 [SLITRK1]) binds 129711276 [PTPRS].
- il1rapl2/il1rapl1b binds 129695551 [PTPRD].
- 129695551 [PTPRD] activates mtss2b/mtss1/129696692 [MTSS1].
- 129703403 [IL1RAP] binds 129695551 [PTPRD].
- nlgn3a group (nlgn3a, nlgn1, nlgn4xa, 129693407 [NLGN]) binds 129695551 [PTPRD].
- mpz binds mpz.
- mpz activates pmp22b and mbpa.
- 129704725 [RHOA] group (129704725 [RHOA], 129709875 [RHOA], 129706939 [RAC1], 129713948 [RAC1], 129713949 [RAC1]) indirectly activates 129696222 [PTK2], bcar1 and mylk3/mylk4b/129698790 [MYLK].
- 129704725 [RHOA] group activates msna/129698120 [RDX]/129699581 [EZR] and actn1/129714148 [ACTN1_4].
- actn1/129714148 [ACTN1_4] binds 129694224 [ACTB_G1] group.
- msna/129698120 [RDX]/129699581 [EZR] binds 129694224 [ACTB_G1] group.
- 129708162 [PRKCA]/129706860 [PRKCB] indirectly activates mapk12a group (mapk12a, mapk11, zgc:171775, 129708685 [P38], 129708686 [P38]), mapk10/mapk8b/129701740 [JNK] and mapk1.
- slitrk3a/slitrk2/129697989 [SLITRK1] binds 129695551 [PTPRD].
- nectin3b group (nectin3b, nectin1b, nectin4a, 129715269 [NECTIN1]) binds nectin1b/129715269 [NECTIN1].
- nectin1b/129715269 [NECTIN1] activates afdna.
- afdna activates lmo7a, actn1/129714148 [ACTN1_4], 129713053 [SORBS1], 129712852 [VCL] and cdc42.
- lmo7a activates 129694224 [ACTB_G1] group.
- actn1/129714148 [ACTN1_4] activates 129694224 [ACTB_G1] group.
- cdc42 indirectly activates iqgap1.
- rap1aa/129706489 [RAP1B] indirectly activates iqgap1.
- 129713053 [SORBS1] activates 129694224 [ACTB_G1] group.
- 129712852 [VCL] activates 129694224 [ACTB_G1] group.
- nectin3b/129694155 [NECTIN2]/129694764 [NECTIN2] binds 129694155 [NECTIN2]/129694764 [NECTIN2].
- 129694155 [NECTIN2]/129694764 [NECTIN2] activates afdna.
- 129702667 [TIGIT] binds 129694155 [NECTIN2]/129694764 [NECTIN2].
- lck/129709942 [FYN]/129697207 [LCK] activates prkcq and inpp5d by phosphorylation.
- inpp5d indirectly activates dok1b/129701601 [DOK1].
- dok1b/129701601 [DOK1] indirectly activates rasa1a.
- 129696073 [CD226] binds 129694155 [NECTIN2]/129694764 [NECTIN2].
- nectin1b group (nectin3b, nectin1b, nectin4a, 129715269 [NECTIN1], 129694155 [NECTIN2], 129694764 [NECTIN2]) binds nectin3b.
- nectin3b activates afdna.
- 129702667 [TIGIT] binds nectin3b.
- nectin1b/nectin4a/129715269 [NECTIN1] binds nectin4a.
- nectin4a activates afdna.
- nectin3b/129712327 [CADM1]/129708540 [CADM2] binds 129712327 [CADM1].
- 129712327 [CADM1] activates 129702708 [CASK], 129710306 [MPP3]/129712486 [MPP6] and epb41l3a/129697259 [EPB41L1_2_3]/129707556 [EPB41L1_2_3].
- 129710306 [MPP3]/129712486 [MPP6] indirectly activates 129694224 [ACTB_G1] group.
- 129702708 [CASK] indirectly activates 129694224 [ACTB_G1] group.
- epb41l3a/129697259 [EPB41L1_2_3]/129707556 [EPB41L1_2_3] indirectly activates 129694224 [ACTB_G1] group.
- 129702745 [CD2]/si:dkey-11f4.20 binds 129708729 [CD48].
- 129708729 [CD48] activates 129703101 [SH2D1B], ptpn11a/ptpn11b, inpp5d and csk.
- 129703101 [SH2D1B] activates 129709942 [FYN].
- 129709942 [FYN] activates plcg1/plcg2/129696002 [PLCG1] by phosphorylation.
- plcg1/plcg2/129696002 [PLCG1] indirectly activates Calcium cation.
- plcg1/plcg2/129696002 [PLCG1] indirectly activates mapk1.
- 129716337 [CD84] binds 129716337 [CD84].
- 129716337 [CD84] activates 129703101 [SH2D1B], ptpn11a/ptpn11b, inpp5d and csk.
- 129703600 [SLAMF7] binds 129703600 [SLAMF7].
- 129703600 [SLAMF7] activates 129703101 [SH2D1B], ptpn11a/ptpn11b, inpp5d and csk.
- 129712324 [CRTAM] binds 129712327 [CADM1].
- 129694155 [NECTIN2]/129694764 [NECTIN2] binds 129696073 [CD226].
- 129696073 [CD226] activates the complex of itgb2 + 129709942 [FYN] and 129708324 [GRB2].
- 129708324 [GRB2] activates 129701410 [LCP2].
- 129708324 [GRB2] indirectly activates pik3r3b group (pik3r3b, pik3cb, pik3cd, 129695104 [PIK3R1_2_3]).
- pik3r3b group indirectly activates 129699479 [AKT]/129714205 [AKT].
- 129699479 [AKT]/129714205 [AKT] inhibits foxo1a by phosphorylation.
- pik3r3b group indirectly activates 129706787 [PDPK1].
- 129706787 [PDPK1] indirectly activates 129699479 [AKT]/129714205 [AKT].
- nectin3b/129694155 [NECTIN2]/129694764 [NECTIN2] binds 129702667 [TIGIT].
- 129702667 [TIGIT] activates 129708324 [GRB2].
- 129708324 [GRB2] activates inpp5d.
- inpp5d indirectly inhibits map2k1/129711246 [MAP2K2], pik3r3b group and traf6.

## Genes
- 129698790: myosin light chain kinase, smooth muscle-like [K00907; EC 2.7.11.18]
- mylk3 (129705002): myosin light chain kinase 3 isoform X1 [K00907; EC 2.7.11.18]
- mylk4b (129707006): myosin light chain kinase 3 isoform X1 [K00907; EC 2.7.11.18]
- pik3cb (129703732): phosphatidylinositol 4,5-bisphosphate 3-kinase catalytic subunit beta isoform [K00922; EC 2.7.1.153]
- pik3cd (129711734): phosphatidylinositol 4,5-bisphosphate 3-kinase catalytic subunit delta isoform [K00922; EC 2.7.1.153]
- 129696002: 1-phosphatidylinositol 4,5-bisphosphate phosphodiesterase gamma-1-like [K01116; EC 3.1.4.11]
- plcg1 (129707265): 1-phosphatidylinositol 4,5-bisphosphate phosphodiesterase gamma-1 [K01116; EC 3.1.4.11]
- ctnnb1 (129707849): catenin beta-1 isoform X1 [K02105]
- 129695104: phosphoinositide-3-kinase regulatory subunit alpha/beta/delta [K02649]
- pik3r3b (129700904): phosphoinositide-3-kinase, regulatory subunit 3b (gamma) isoform X1 [K02649]
- 129708162: protein kinase C alpha type isoform X1 [K02677; EC 2.7.11.13]
- gsk3ba (129702546): glycogen synthase kinase-3 beta [K03083; EC 2.7.11.26]
- inpp5d (129703549): phosphatidylinositol 3,4,5-trisphosphate 5-phosphatase 1 isoform X1 [K03084; EC 3.1.3.86]
- traf6 (129705871): TNF receptor-associated factor 6 isoform X1 [K03175; EC 2.3.2.27]
- fga (129702607): fibrinogen alpha chain [K03903]
- fgb (129702603): fibrinogen beta chain [K03904]
- fgg (129702612): fibrinogen gamma chain [K03905]
- 129715327: partitioning defective 3 homolog isoform X1 [K04237]
- rasa1a (129695918): LOW QUALITY PROTEIN: ras GTPase-activating protein 1 [K04352]
- rap1aa (129708836): RAP1A, member of RAS oncogene family a [K04353]
- 129713207: fibroblast growth factor receptor 1-like isoform X1 [K04362; EC 2.7.10.1]
- 129708324: growth factor receptor-bound protein 2 [K04364]
- map2k1 (129712705): dual specificity mitogen-activated protein kinase kinase 1 [K04368; EC 2.7.12.2]
- 129711246: dual specificity mitogen-activated protein kinase kinase 2 [K04369; EC 2.7.12.2]
- mapk1 (129709053): mitogen-activated protein kinase 1 [K04371; EC 2.7.11.24]
- 129706939: Ras-related C3 botulinum toxin substrate 1 [K04392]
- 129713948: Ras-related C3 botulinum toxin substrate 1 [K04392]
- 129713949: Ras-related C3 botulinum toxin substrate 1 [K04392]
- cdc42 (129711436): cell division control protein 42 homolog isoform X1 [K04393]
- pak1 (129714999): serine/threonine-protein kinase PAK 1 isoform X1 [K04409; EC 2.7.11.1]
- 129703482: serine/threonine-protein kinase PAK 2-like [K04410; EC 2.7.11.1]
- mapk10 (129699899): mitogen-activated protein kinase 10 isoform X1 [K04440; EC 2.7.11.24]
- 129701740: mitogen-activated protein kinase 9 isoform X1 [K04440; EC 2.7.11.24]
- mapk8b (129712993): mitogen-activated protein kinase 8 isoform X1 [K04440; EC 2.7.11.24]
- zgc:171775 (129704781): STKc_p38 domain-containing protein [K04441; EC 2.7.11.24]
- mapk12a (129707782): mitogen-activated protein kinase 12 [K04441; EC 2.7.11.24]
- mapk11 (129707783): mitogen-activated protein kinase 11 isoform X1 [K04441; EC 2.7.11.24]
- 129708685: mitogen-activated protein kinase 14 isoform X1 [K04441; EC 2.7.11.24]
- 129708686: mitogen-activated protein kinase 13-like [K04441; EC 2.7.11.24]
- 129699479: RAC-gamma serine/threonine-protein kinase isoform X1 [K04456; EC 2.7.11.1]
- 129714205: LOW QUALITY PROTEIN: RAC-beta serine/threonine-protein kinase-like [K04456; EC 2.7.11.1]
- 129704725: transforming protein RhoA [K04513]
- 129709875: ras-like GTP-binding protein RHO [K04513]
- 129703041: amyloid beta A4 protein [K04520]
- 129703403: interleukin 1 receptor accessory protein [K04723]
- 129714660: voltage-gated sodium channel type VIII alpha [K04840]
- 129707716: potassium voltage-gated channel Shaker-related subfamily A member 1 [K04874]
- 129708767: potassium voltage-gated channel Shaker-related subfamily A member 2 [K04875]
- kcna4 (129705562): potassium voltage-gated channel Shaker-related subfamily A member 4 [K04877]
- 129707717: potassium voltage-gated channel Shaker-related subfamily A member 6 [K04879]
- kcnq2b (129707149): potassium voltage-gated channel KQT-like subfamily member 2 [K04927]
- kcnq3 (129696338): potassium voltage-gated channel KQT-like subfamily member 3 [K04928]
- 129698285: transient receptor potential cation channel subfamily C member 6 [K04969]
- kdr (129704717): vascular endothelial growth factor receptor 2 [K05098; EC 2.7.10.1]
- 129712812: NT-3 growth factor receptor-like [K05101; EC 2.7.10.1]
- il1rapl2 (129702293): interleukin 1 receptor accessory protein-like [K05170]
- il1rapl1b (129702655): interleukin 1 receptor accessory protein-like [K05170]
- 129708210: BAI1-associated protein 2 [K05627]
- magi2a (129707794): atrophin-1 interacting protein 1 [K05629]
- magi1b (129704499): atrophin-1 interacting protein 3 (BAI1-associated protein 1) [K05631]
- cdh31 (129705440): cadherin 1, type 1, E-cadherin [K05689]
- 129694224: actin-2-like [K05692]
- 129696389: actin, non-muscle 6.2-like [K05692]
- 129696390: actin, non-muscle 6.2-like [K05692]
- 129696392: actin, non-muscle 6.2 [K05692]
- 129696393: actin, non-muscle 6.2-like isoform X1 [K05692]
- 129696398: actin, non-muscle 6.2-like [K05692]
- 129696400: actin, non-muscle 6.2-like [K05692]
- 129696402: actin, non-muscle 6.2-like [K05692]
- 129696404: LOW QUALITY PROTEIN: actin, cytoskeletal 3-like [K05692]
- 129706670: actin, cytoplasmic 2 [K05692]
- 129708303: actin, cytoplasmic type 5 [K05692]
- ptprfa (129700810): protein tyrosine phosphatase receptor type Fa isoform X1 [K05695; EC 3.1.3.48]
- actn1 (129700373): actinin alpha 1/4 [K05699]
- 129714148: actinin alpha 1/4 [K05699]
- 129712852: vinculin [K05700]
- tjp1a (129713634): tight junction protein 1 [K05701]
- afdna (129699546): afadin [K05702]
- 129709942: tyrosine-protein kinase Fyn isoform X1 [K05703; EC 2.7.10.2]
- 129707364: proto-oncogene tyrosine-protein kinase Src-like isoform X1 [K05704; EC 2.7.10.2]
- 129696222: LOW QUALITY PROTEIN: focal adhesion kinase 1-like [K05725; EC 2.7.10.2]
- bcar1 (129705071): breast cancer anti-estrogen resistance 1 [K05726]
- csk (129713458): tyrosine-protein kinase CSK [K05728; EC 2.7.10.4]
- 129702017: serine/threonine-protein kinase PAK 3 isoform X1 [K05733; EC 2.7.11.1]
- pak4 (129714149): serine/threonine-protein kinase PAK 4 [K05734; EC 2.7.11.1]
- 129700501: LOW QUALITY PROTEIN: serine/threonine-protein kinase PAK 4-like [K05735; EC 2.7.11.1]
- pak5 (129699282): serine/threonine-protein kinase PAK 5 isoform X1 [K05736; EC 2.7.11.1]
- git1 (129710877): ARF GTPase-activating protein GIT1 isoform X1 [K05737]
- 129701125: actin-related protein 2/3 complex subunit 5-like [K05754]
- arpc5lb (129711862): actin related protein 2/3 complex, subunit 5-like, b [K05754]
- 129704798: actin-related protein 2/3 complex subunit 4 isoform X1 [K05755]
- arpc3 (129709412): actin-related protein 2/3 complex subunit 3 [K05756]
- arpc1b (129706656): actin-related protein 2/3 complex subunit 1B [K05757]
- 129706657: actin-related protein 2/3 complex subunit 1A-B isoform X1 [K05757]
- arpc2 (129716052): actin-related protein 2/3 complex subunit 2 [K05758]
- 129698120: radixin [K05762]
- msna (129702061): radixin [K05762]
- lyn (129696289): LOW QUALITY PROTEIN: tyrosine-protein kinase Lyn [K05854; EC 2.7.10.2]
- 129697207: proto-oncogene tyrosine-protein kinase LCK-like isoform X1 [K05856; EC 2.7.10.2]
- lck (129709956): tyrosine-protein kinase Lck [K05856; EC 2.7.10.2]
- plcg2 (129705387): 1-phosphatidylinositol 4,5-bisphosphate phosphodiesterase gamma-2 [K05859; EC 3.1.4.11]
- prkci (129703390): protein kinase C iota type [K06069; EC 2.7.11.13]
- nectin1b (129712274): nectin cell adhesion molecule 1b isoform X1 [K06081]
- 129715269: poliovirus receptor-related protein 1 [K06081]
- lmo7a (129697966): LIM domain only protein 7 isoform X1 [K06084]
- 129713053: sorbin and SH3 domain containing protein 1 [K06086]
- 129708711: junctional adhesion molecule 1 [K06089]
- pard6a (129705081): LOW QUALITY PROTEIN: partitioning defective 6 homolog alpha [K06093]
- pard6b (129707441): partitioning defective 6 homolog beta [K06093]
- pard6gb (129708562): par-6 family cell polarity regulator gamma b [K06093]
- 129695547: multiple PDZ domain protein [K06095]
- tjp2a (129695515): tight junction protein 2 [K06098]
- 129702708: peripheral plasma membrane protein CASK [K06103; EC 2.7.11.1]
- sptan1 (129712057): spectrin alpha chain, non-erythrocytic 1 isoform X1 [K06114]
- 129706787: 3-phosphoinositide-dependent protein kinase 1-like [K06276; EC 2.7.11.1]
- 129702745: T-cell surface glycoprotein CD2 [K06449]
- si:dkey-11f4.20 (129702748): T-cell surface glycoprotein CD2 [K06449]
- 129715683: integrin alpha X [K06462]
- itgb2 (129698939): integrin beta 2 [K06464]
- 129708729: CD48 antigen [K06479]
- itga4 (129698691): integrin alpha 4 [K06483]
- itga5 (129714792): LOW QUALITY PROTEIN: integrin alpha-5 [K06484]
- 129702496: neural cell adhesion molecule [K06491]
- ncam1a (129712315): neural cell adhesion molecule [K06491]
- 129710216: integrin beta 3 [K06493]
- 129716337: signaling lymphocytic activation molecule-like isoform X1 [K06511]
- 129694155: poliovirus receptor-related protein 2 [K06531]
- 129694764: poliovirus receptor-related protein 2 [K06531]
- 129693977: C-type lectin domain family 4 member L/M [K06563]
- 129696073: CD226 antigen [K06567]
- nectin3b (129698395): poliovirus receptor-related protein 3 [K06592]
- nectin4a (129708720): poliovirus receptor-related 4 [K06593]
- abl1 (129712049): tyrosine-protein kinase ABL1 isoform X1 [K06619; EC 2.7.10.2]
- nrp1a (129715320): neuropilin 1 [K06724]
- 129703600: SLAM family member 7 [K06733]
- jam2a (129703045): junctional adhesion molecule 2 [K06735]
- 129696423: cadherin 2, type 1, N-cadherin [K06736]
- 129695136: roundabout, axon guidance receptor 1 [K06753]
- robo3 (129712411): roundabout, axon guidance receptor 3 [K06755]
- nrcama (129706217): neuronal cell adhesion molecule [K06756]
- nfasca (129708859): neurofascin [K06757]
- 129706216: contactin 1 [K06759]
- cntn2 (129708858): contactin 2 [K06760]
- dcc (129712725): deleted in colorectal carcinoma [K06765]
- mpz (129708547): myelin protein zero [K06770]
- 129695551: receptor-type tyrosine-protein phosphatase delta-like isoform X1 [K06777; EC 3.1.3.48]
- 129711276: receptor-type tyrosine-protein phosphatase delta-like isoform X1 [K06778; EC 3.1.3.48]
- 129712327: cell adhesion molecule 1 [K06781]
- 129708540: LOW QUALITY PROTEIN: cell adhesion molecule 2-like [K06782]
- robo4 (129712413): roundabout, axon guidance receptor 4 [K06784]
- jam3b (129712309): junctional adhesion molecule 3 [K06785]
- igsf5b (129702999): junctional adhesion molecule 4 [K06786]
- 129712410: endothelial cell adhesion molecule [K06787]
- cxadr (129703064): coxsackievirus and adenovirus receptor [K06788]
- 129708742: coxsackievirus and adenovirus receptor [K06788]
- clmpa (129712390): adipocyte-specific adhesion molecule [K06789]
- 129698908: neuropilin 2 [K06819]
- plxna4 (129707922): LOW QUALITY PROTEIN: plexin-A4 [K06820]
- slit1a (129704151): slit 1 [K06838]
- slit2 (129698904): slit 2 [K06839]
- 129706864: netrin 1 [K06843]
- ntn1a (129708439): netrin 1 [K06843]
- foxo1a (129698372): forkhead box protein O1 [K07201]
- ptpn11a (129709167): tyrosine-protein phosphatase non-receptor type 11 isoform X1 [K07293; EC 3.1.3.48]
- ptpn11b (129711714): tyrosine-protein phosphatase non-receptor type 11b isoform X1 [K07293; EC 3.1.3.48]
- 129701410: lymphocyte cytosolic protein 2 [K07361]
- 129703593: cytoplasmic protein NCK1-like isoform X1 [K07365]
- 129693456: tubulin alpha [K07374]
- 129693457: tubulin alpha [K07374]
- 129693707: tubulin alpha [K07374]
- 129693708: tubulin alpha [K07374]
- 129693717: tubulin alpha [K07374]
- 129693718: tubulin alpha [K07374]
- 129694227: tubulin alpha [K07374]
- 129694230: tubulin alpha [K07374]
- 129694354: tubulin alpha [K07374]
- 129694407: tubulin alpha [K07374]
- 129694804: tubulin alpha [K07374]
- 129694859: tubulin alpha [K07374]
- 129694861: tubulin alpha [K07374]
- 129694862: tubulin alpha [K07374]
- 129694863: tubulin alpha [K07374]
- 129694864: tubulin alpha [K07374]
- 129694883: tubulin alpha [K07374]
- 129695002: tubulin alpha [K07374]
- 129695084: tubulin alpha [K07374]
- 129695124: tubulin alpha [K07374]
- 129701393: tubulin alpha [K07374]
- 129701394: tubulin alpha [K07374]
- 129701396: tubulin alpha [K07374]
- 129701397: tubulin alpha [K07374]
- 129708774: tubulin alpha [K07374]
- 129714767: tubulin alpha [K07374]
- 129714773: tubulin alpha [K07374]
- 129714785: tubulin alpha [K07374]
- 129715292: tubulin alpha [K07374]
- 129715293: tubulin alpha [K07374]
- 129715377: tubulin alpha [K07374]
- 129715553: tubulin alpha [K07374]
- 129715554: tubulin alpha [K07374]
- 129715555: tubulin alpha [K07374]
- 129715583: tubulin alpha [K07374]
- 129715825: tubulin alpha [K07374]
- 129715826: tubulin alpha [K07374]
- 129715828: tubulin alpha [K07374]
- 129715830: tubulin alpha [K07374]
- 129715832: tubulin alpha [K07374]
- 129715918: tubulin alpha [K07374]
- 129716116: tubulin alpha [K07374]
- 129716329: tubulin alpha [K07374]
- 129695212: tubulin beta-4B chain-like [K07375]
- tubb5 (129696463): tubulin beta-5 chain isoform X1 [K07375]
- 129705445: tubulin beta-3 chain [K07375]
- 129707184: tubulin beta chain-like isoform X1 [K07375]
- 129707208: tubulin beta chain-like [K07375]
- 129711937: tubulin beta chain [K07375]
- 129711939: tubulin beta chain-like [K07375]
- 129712180: tubulin beta-4B chain-like isoform X1 [K07375]
- 129712181: tubulin beta chain-like [K07375]
- 129693407: neuroligin [K07378]
- nlgn3a (129702096): neuroligin [K07378]
- nlgn1 (129703646): neuroligin [K07378]
- nlgn4xa (129716074): neuroligin [K07378]
- cntnap1 (129710009): contactin associated protein 1 [K07379]
- 129710200: contactin associated protein-like 2 [K07380]
- 129700722: netrin receptor unc-5 [K07521]
- unc5a (129701707): netrin receptor unc-5 [K07521]
- unc5b (129712963): netrin receptor unc-5 [K07521]
- 129713297: netrin receptor unc-5 [K07521]
- 129705682: netrin-G1 ligand [K07523]
- srgap3 (129704574): SLIT-ROBO Rho GTPase activating protein [K07526]
- 129706383: SLIT-ROBO Rho GTPase activating protein [K07526]
- srgap2 (129708571): SLIT-ROBO Rho GTPase activating protein [K07526]
- 129706489: Ras-related protein Rap-1B [K07836]
- 129699506: ADP-ribosylation factor 6-like [K07941]
- arf6b (129700518): ADP-ribosylation factor 6b [K07941]
- 129714258: ADP-ribosylation factor 6-like [K07941]
- 129703101: SH2 domain-containing protein 1B [K07989]
- 129699581: ezrin [K08007]
- rapgef2b (129703470): rap guanine nucleotide exchange factor 2 isoform X1 [K08018]
- 129701809: Rap guanine nucleotide exchange factor 6 [K08020]
- ptprz1a (129706179): LOW QUALITY PROTEIN: receptor-type tyrosine-protein phosphatase zeta [K08114; EC 3.1.3.48]
- 129711306: triple functional domain protein isoform X1 [K08810; EC 2.7.11.1]
- 129700480: ankyrin-2 [K09255]
- ank3b (129704236): ankyrin-3 [K09259]
- myh11b (129707084): LOW QUALITY PROTEIN: myosin-11 [K10352]
- 129708089: myosin-10 isoform X1 [K10352]
- 129713774: myosin-9-like isoform X1 [K10352]
- 129709128: dynein light chain LC6, flagellar outer arm [K10418]
- dynll2b (129710512): dynein, light chain, LC8-type 2b [K10418]
- 129714790: myosin light polypeptide 6-like [K12751]
- 129707561: myosin regulatory light polypeptide 9 [K12755]
- 129696367: myosin regulatory light chain 2, smooth muscle minor isoform [K12757]
- cd2ap (129697244): CD2-associated protein [K13738]
- 129701601: docking protein 1 [K14752]
- dok1b (129715030): docking protein 1 [K14752]
- 129697485: regulating synaptic membrane exocytosis protein 1 [K15291]
- erc1b (129706135): ELKS/RAB6-interacting/CAST family member 1 [K16072]
- 129702667: T-cell immunoreceptor with Ig and ITIM domains [K16350]
- lrfn5a (129700218): leucine-rich repeat and fibronectin type-III domain-containing protein 5 [K16358]
- lrrc4ba (129713978): netrin-G3 ligand [K16360]
- 129712324: cytotoxic and regulatory T-cell molecule [K16361]
- gldn (129712591): gliomedin [K16364]
- iqgap1 (129713655): Ras GTPase-activating-like protein IQGAP1 [K16848]
- 129699242: actin-related protein 2-A [K17260]
- mbpa (129696662): myelin basic protein [K17269]
- prkcq (129707951): protein kinase C theta type isoform X1 [K18052; EC 2.7.11.13]
- 129701152: podocin-like [K18268]
- actr3 (129699024): actin-related protein 3 [K18584]
- actr3b (129714500): actin-related protein 3B isoform X1 [K18584]
- pmp22b (129708099): peripheral myelin protein 22 [K19289]
- 129706860: protein kinase C beta type isoform X1 [K19662; EC 2.7.11.13]
- 129698168: cytoplasmic protein NCK2 isoform X1 [K19862]
- 129696692: metastasis suppressor protein 1 [K20128]
- mtss2b (129705225): metastasis suppressor protein 1 [K20128]
- mtss1 (129707170): metastasis suppressor protein 1 [K20128]
- grip2b (129704571): glutamate receptor-interacting protein [K20251]
- grip1 (129706474): glutamate receptor-interacting protein [K20251]
- caskin1 (129706973): CASK-interacting protein [K21952]
- 129708394: CASK-interacting protein [K21952]
- 129706188: actin nucleation-promoting factor WASL-like [K23612]
- 129714977: spectrin beta, non-erythrocytic 2 [K23932]
- epb41l3a (129696170): band 4.1-like protein 1/2/3 [K23961]
- 129697259: band 4.1-like protein 1/2/3 [K23961]
- 129707556: band 4.1-like protein 1/2/3 [K23961]
- 129710306: MAGUK p55 subfamily member 3 [K24049]
- 129697989: SLIT and NTRK-like protein 1 [K25832]
- slitrk2 (129702282): SLIT and NTRK-like protein 2 [K25833]
- slitrk3a (129703680): SLIT and NTRK-like protein 3 [K25834]
- slitrk5 (129697997): SLIT and NTRK-like protein 5 [K25836]
- slitrk6 (129697994): SLIT and NTRK-like protein 6 [K25837]
- 129708545: Kirrel/Neph family protein [K25874]
- kirrel3a (129712450): Kirrel/Neph family protein [K25874]
- 129712486: MAGUK p55 subfamily member 6 [K28619]
- 129713304: leucine-rich repeat transmembrane neuronal protein 4-like [K28622]
